Dimethylallyl diphosphate biosynthesis in Methylobacterium oryzihabitans

Class: Isoprenoid biosynthesis. Proteins placed by automatic annotation (unreviewed entries).

Sub-pathway: dimethylallyl diphosphate from (2E)-4-hydroxy-3-methylbutenyl diphosphate
Step 1 of 1: 4-hydroxy-3-methylbut-2-enyl diphosphate reductase (EC 1.17.7.4). Genes: ispH (EOE48_18325, A0A437P1A6)
  dimethylallyl diphosphate + 2 oxidized [2Fe-2S]-[ferredoxin] + H2O = (2E)-4-hydroxy-3-methylbut-2-enyl diphosphate + 2 reduced [2Fe-2S]-[ferredoxin] + 2 H(+) [RHEA:24825]
  isopentenyl diphosphate + 2 oxidized [2Fe-2S]-[ferredoxin] + H2O = (2E)-4-hydroxy-3-methylbut-2-enyl diphosphate + 2 reduced [2Fe-2S]-[ferredoxin] + 2 H(+) [RHEA:24488]
